Organism: Mus musculus (translated from human by orthology)
Evidence: text mining, prediction, high-throughput screens or automatic expansion of pathway diagrams; not curated as such by hand

Text-mined or predicted regulation:
- Transcription factors without a cited paper, each regulates transcription of [this gene product]: Ctcf, E2f1, Egr1, Ets1, Foxp1, Gata3, Stat1, Tfap2c [PAZAR, DoRothEA confidence D]; Fos [HOCOMOCO, PAZAR, DoRothEA confidence C]

Target: Izumo2
Identifier: Q9DA16
Protein name: Izumo sperm-egg fusion protein 2